EMBL GEMs Acetohalobium arabaticum DSM 5501: Transport, Outer Membrane
Organism: Acetohalobium arabaticum DSM 5501
9 reactions and 1 gene.
The model file names no subsystems; reactions are grouped by the subsystem or pathway that their identifiers have in BiGG, VMH, KEGG or MetaCyc, so a group may be only a fragment of its pathway.

1. 3OXOADPt LPAREN ex RPAREN
   3-Oxoadipate [extracellular space] <-> 3-Oxoadipate [periplasm]

2. 4-Hydroxybenzoate transport (extracellular)
   4-Hydroxybenzoate [extracellular space] <-> 4-Hydroxybenzoate [periplasm]
   Genes: WP_013278584.1

3. Fe-enterobactin transport via ton system (extracellular)
   Fe-enterobactin [extracellular space] + H+ [periplasm] -> H+ [cytosol] + Fe-enterobactin [periplasm]

4. Guanine transport via diffusion (extracellular to periplasm)
   Guanine [extracellular space] <-> Guanine [periplasm]
   Genes: WP_013278584.1

5. KDO(2)-lipid IV A transport via vector (periplasm to extracellular)
   KDO(2)-lipid IV(A) [periplasm] -> KDO(2)-lipid IV(A) [extracellular space]

6. Nitrogen exchange, diffusion (extra-organism to periplasm)
   Nitrogen [extracellular space] <-> Nitrogen [periplasm]
   Genes: WP_013278584.1

7. Octadecenoate (n-C18:1) transport via facilitated irreversible diffusion (extracellular to periplasm)
   Octadecenoate (n-C18:1) [extracellular space] -> Octadecenoate (n-C18:1) [periplasm]

8. Protoheme transport irreversible out via diffusion (periplasm to extracellular)
   Protoheme [periplasm] -> Protoheme [extracellular space]

9. Toluene  outer membrane porin transport
   Toluene [extracellular space] <-> Toluene [periplasm]
   Genes: WP_013278584.1